# Vesicle trafficking > exocytic trafficking > exocytosis regulation > regulatory protein (SCAMP)

Organism: Allium sativum
Source: MapMan bin assignment (PLAZA 5.0)

Genes assigned to this bin (6):
Asa4G00129, Asa5G03799, Asa6G02703, Asa6G05575, Asa8G00024, Asa8G00954

Identifier: 22.5.2.2
Parent bin: Vesicle trafficking > exocytic trafficking > exocytosis regulation
